Organism: Methylosinus trichosporium OB3b. Proteins placed by automatic annotation (unreviewed entries).

Sub-pathway: lipid IV(A) from (3R)-3-hydroxytetradecanoyl-[acyl-carrier-protein] and UDP-N-acetyl-alpha-D-glucosamine
Step 2 of 6: UDP-3-O-acyl-N-acetylglucosamine deacetylase (EC 3.5.1.108). Genes: lpxC (CQW49_11275, A0A2D2D072)
  a UDP-3-O-[(3R)-3-hydroxyacyl]-N-acetyl-alpha-D-glucosamine + H2O = a UDP-3-O-[(3R)-3-hydroxyacyl]-alpha-D-glucosamine + acetate [RHEA:67816]
Step 6 of 6: tetraacyldisaccharide 4'-kinase (EC 2.7.1.130). Genes: lpxK (CQW49_17610, A0A2D2D662)
  a lipid A disaccharide + ATP = a lipid IVA + ADP + H(+) [RHEA:67840]

Pathway: lipid IV(A) biosynthesis (glycolipid biosynthesis) in Methylosinus trichosporium OB3b.
